Organism: Lactuca sativa
Source: MapMan bin assignment (PLAZA 5.0)

Large subunit gamma (11):
Lsat_1_v5_gn_2_16661, Lsat_1_v5_gn_5_175420, Lsat_1_v5_gn_3_77260, Lsat_1_v5_gn_5_22660, Lsat_1_v5_gn_6_18541, Lsat_1_v5_gn_5_109620, Lsat_1_v5_gn_6_17021, Lsat_1_v5_gn_2_30601, Lsat_1_v5_gn_4_7040, Lsat_1_v5_gn_5_4720, Lsat_1_v5_gn_4_7061

Large subunit beta (3):
Lsat_1_v5_gn_3_6140 Lsat_1_v5_gn_6_86320 Lsat_1_v5_gn_6_5441

Medium subunit mu (2):
Lsat_1_v5_gn_8_150641, Lsat_1_v5_gn_4_4520

Small subunit sigma (3):
Lsat_1_v5_gn_5_61200, Lsat_1_v5_gn_6_15600, Lsat_1_v5_gn_3_25480

MapMan bin: Vesicle trafficking > post-Golgi trafficking > clathrin coated vesicle (CCV) machinery > AP-1 trans-Golgi network cargo adaptor complex
Identifier: 22.3.1.2
Parent bin: Vesicle trafficking > post-Golgi trafficking > clathrin coated vesicle (CCV) machinery
Child terms with annotated genes: Vesicle trafficking > post-Golgi trafficking > clathrin coated vesicle (CCV) machinery > AP-1 trans-Golgi network cargo adaptor complex > large subunit gamma (AP1G) (11); Vesicle trafficking > post-Golgi trafficking > clathrin coated vesicle (CCV) machinery > AP-1 trans-Golgi network cargo adaptor complex > large subunit beta (AP1/2B) (3); Vesicle trafficking > post-Golgi trafficking > clathrin coated vesicle (CCV) machinery > AP-1 trans-Golgi network cargo adaptor complex > medium subunit mu (AP1M) (2); Vesicle trafficking > post-Golgi trafficking > clathrin coated vesicle (CCV) machinery > AP-1 trans-Golgi network cargo adaptor complex > small subunit sigma (AP1S) (3)
